TCA cycle, glyoxylate bypass in Geothrix oryzae Red222

Genome GCF_030295385.1 (Acidobacteriota); 2 of 2 orthologous groups present.

- AceA, Isocitrate lyase (COG2224; EC 4.1.3.1): QUD34_RS13395 (WP_286354212.1, 424 aa)
- AceB, Malate synthase (COG2225; EC 2.3.3.9): QUD34_RS10835 (WP_286353718.1, 624 aa)
